Organism: Plectosphaerella cucumerina. Proteins placed by automatic annotation (unreviewed entries).

Other members. Genes: B0T11DRAFT_71067 (A0A8K0X803)

Pathway: S-adenosylmethioninamine biosynthesis (amine and polyamine biosynthesis) in Plectosphaerella cucumerina.
